Myo-inositol degradation into D-glucuronate in Chelonia mydas

Class: Polyol metabolism. Proteins placed by automatic annotation (unreviewed entries).

Sub-pathway: D-glucuronate from myo-inositol
Step 1 of 1: inositol oxygenase (EC 1.13.99.1). Genes: UY3_13688 (M7BAN1)
  myo-inositol + O2 = D-glucuronate + H2O + H(+) [RHEA:23696]
